MapMan bin: Cellular respiration > oxidative phosphorylation > cytochrome c > cytochrome c protein
Species: Galdieria sulphuraria
Database: MapMan bin assignment (Mercator4 X4, Ensembl Plants 39)
Identifier: 2.4.4.1
Parent bin: Cellular respiration > oxidative phosphorylation > cytochrome c

Genes assigned to this bin (1):
- Gasu_58040 (ubiquitin)
